MPZ
Organism: Homo sapiens
Evidence: text mining, prediction, high-throughput screens or automatic expansion of pathway diagrams; not curated as such by hand
Identifier: P25189
Protein name: Myelin protein P0

Text-mined or predicted regulation:
PRKCB (Protein kinase C beta type) acts on MPZ [NetworKIN; PMID 17570479]
PAX6 (Paired box protein Pax-6) induces transcription of MPZ [ExTRI; PMID 15096508, 15659382, 17122106, 9847251]
ID1 (DNA-binding protein inhibitor ID-1) induces transcription of MPZ [ExTRI; PMID 10656257]
JUN (Transcription factor Jun) induces transcription of MPZ [ExTRI; PMID 7512351]
MYC (Myc proto-oncogene protein) induces transcription of MPZ [ExTRI; PMID 8845569]
ZNF699 (Zinc finger protein 699) induces transcription of MPZ [ExTRI; PMID 9847251]
Transcription factors without a cited paper, each regulates transcription of MPZ: FOXP1, MITF [PAZAR, DoRothEA confidence D]; TEAD2 [JASPAR, ReMap, DoRothEA confidence C]
Phosphorylation at Ser210 by PRKCB [KEA; PMID 17570479]
Phosphorylation at Ser228 by PRKCB [KEA; PMID 17570479]
Phosphorylation at Ser233 by PRKCB [KEA; PMID 17570479]
Phosphorylation at Ser243 by PRKCB [KEA; PMID 17570479]